Organism: Nitrosomonas oligotropha. Proteins placed by automatic annotation (unreviewed entries).

Sub-pathway: heme O from protoheme
Step 1 of 1: heme o synthase (EC 2.5.1.141). Genes: ctaB (SAMN05216333_10862, A0A1H8NVZ4)
  heme b + (2E,6E)-farnesyl diphosphate + H2O = Fe(II)-heme o + diphosphate [RHEA:28070]

Pathway: heme O biosynthesis (porphyrin-containing compound metabolism) in Nitrosomonas oligotropha.
